A KEGG organism pathway
Organism: Solanum lycopersicum (tomato) (Eukaryotes > Plants > Eudicots > Nightshade family)
Projected from a reference pathway through KEGG orthologs, so not all of it need apply to this organism.

## Interactions and regulation (reference wiring, genes placed by orthology)
- Key: -> activation, -| inhibition, => induced expression, =| repressed expression, --- binding, -+- dissociation, ..> indirect effect, -/- lost interaction, ... state change.
- 101258105 [PABPC] group (101258105 [PABPC], 101248632 [PABPC], 101264108 [PABPC], 101261596 [PABPC], 101266448 [PABPC]) -> 101254325 [CNOT7_8] group (101254325 [CNOT7_8], 101248416 [CNOT7_8], 101248130 [CNOT7_8], 101244756 [CNOT7_8], 101268737 [CNOT7_8], 101256741 [CNOT7_8], 101258664 [CNOT7_8], 101258270 [CNOT7_8])

## Genes
- 101246918: exosome complex component CSL4 [K07573]
- 101267058: exosome complex component RRP4 homolog [K03679]
- 101262526: putative exosome complex component rrp40 isoform X1 [K03681]
- 101259053: exosome complex component RRP43-like isoform X1 [K12586]
- 101260939: exosome complex component RRP41-like [K12587]
- 101268414: exosome complex exonuclease RRP42 isoform X1 [K12589]
- 101250449: exosome complex component RRP41 homolog [K11600]
- 101256312: exosome complex exonuclease RRP46 homolog [K12590]
- 101263517: exosome complex component RRP45A [K03678]
- 101263664: exosome complex exonuclease RRP44 homolog A isoform X1 [K12585; EC 3.1.13.-]
- 101243936: protein RRP6-like 2 [K12591; EC 3.1.13.-]
- 101259554: nuclear nucleic acid-binding protein C1D [K12592]
- 101255403: uncharacterized protein LOC101255403 [K12593]
- 101268034: nucleotidyltransferase family protein [K03514; EC 2.7.7.19]
- 101257307: DExH-box ATP-dependent RNA helicase DExH9 [K12598; EC 5.6.2.6]
- 101262619: DExH-box ATP-dependent RNA helicase DExH10 [K12598; EC 5.6.2.6]
- 101261492: DExH-box ATP-dependent RNA helicase DExH10-like isoform X1 [K12598; EC 5.6.2.6]
- 101264125: DExH-box ATP-dependent RNA helicase DExH11 isoform X1 [K12599; EC 5.6.2.6]
- 101247817: tetratricopeptide repeat protein SKI3 [K12600]
- 101246693: WD repeat-containing protein [K12602]
- 101260155: WD repeat-containing protein VIP3 [K12602]
- 101255473: carbon catabolite repressor protein 4 homolog 1-like [K12603; EC 3.1.13.4]
- 101256818: carbon catabolite repressor protein 4 homolog 1 [K12603; EC 3.1.13.4]
- 101260665: carbon catabolite repressor protein 4 homolog 4 isoform X1 [K12603; EC 3.1.13.4]
- 101267935: CCR4-NOT transcription complex subunit 1 [K12604]
- 101258724: probable NOT transcription complex subunit VIP2 isoform X1 [K12605]
- 101256781: probable NOT transcription complex subunit VIP2 isoform X3 [K12605]
- 101245924: general negative regulator of transcription subunit 3 isoform X1 [K12580]
- 101251877: uncharacterized protein LOC101251877 isoform X1 [K10643; EC 2.3.2.27]
- 101257555: uncharacterized protein LOC101257555 isoform X2 [K10643; EC 2.3.2.27]
- 101252746: uncharacterized protein LOC101252746 isoform X3 [K10643; EC 2.3.2.27]
- 101247127: uncharacterized protein LOC101247127 isoform X8 [K10643; EC 2.3.2.27]
- 101254325: probable CCR4-associated factor 1 homolog 11 [K12581]
- 101248416: probable CCR4-associated factor 1 homolog 9 [K12581]
- 101248130: probable CCR4-associated factor 1 homolog 9 [K12581]
- 101244756: probable CCR4-associated factor 1 homolog 7 [K12581]
- 101268737: probable CCR4-associated factor 1 homolog 11 [K12581]
- 101256741: probable CCR4-associated factor 1 homolog 7 [K12581]
- 101258664: probable CCR4-associated factor 1 homolog 6 [K12581]
- 101258270: probable CCR4-associated factor 1 homolog 9 [K12581]
- 101264525: uncharacterized protein LOC101264525 [K12606]
- 101263614: CCR4-NOT transcription complex subunit 9-like [K12606]
- 104647600: CCR4-NOT transcription complex subunit 9-like isoform X1 [K12606]
- 101249588: CCR4-NOT transcription complex subunit 9-like [K12606]
- 101263473: CCR4-NOT transcription complex subunit 9 [K12606]
- 101260874: CCR4-NOT transcription complex subunit 9-like isoform X1 [K12606]
- 101265516: CCR4-NOT transcription complex subunit 9 [K12606]
- 112941881: CCR4-NOT transcription complex subunit 9-like [K12606]
- 112941882: CCR4-NOT transcription complex subunit 9-like [K12606]
- 101257283: CCR4-NOT transcription complex subunit 9-like [K12606]
- 101256990: CCR4-NOT transcription complex subunit 9-like [K12606]
- 104648404: cell differentiation protein rcd1-like [K12606]
- 101266237: CCR4-NOT transcription complex subunit 10 isoform X1 [K12607]
- ABCI2 (101256419): ABC transporter I family member 20 [K12608]
- ABCI8 (101253419): ABC transporter I family member 21 [K12608]
- 101264453: DExH-box ATP-dependent RNA helicase DExH1 isoform X1 [K14442; EC 5.6.2.6]
- 101264455: DExH-box ATP-dependent RNA helicase DExH3 [K14442; EC 5.6.2.6]
- 101263393: DExH-box ATP-dependent RNA helicase DExH3 [K14442; EC 5.6.2.6]
- 101261705: DExH-box ATP-dependent RNA helicase DExH5, mitochondrial isoform X1 [K14442; EC 5.6.2.6]
- 101247633: DExH-box ATP-dependent RNA helicase DExH6 isoform X1 [K14442; EC 5.6.2.6]
- 101264368: poly(A)-specific ribonuclease PARN-like [K01148; EC 3.1.13.4]
- 101259346: uncharacterized CRM domain-containing protein At3g25440, chloroplastic [K01148; EC 3.1.13.4]
- 101250035: poly(A)-specific ribonuclease PARN isoform X1 [K01148; EC 3.1.13.4]
- 101258105: polyadenylate-binding protein 8-like [K13126]
- 101248632: polyadenylate-binding protein 7-like [K13126]
- 101264108: polyadenylate-binding protein 3 isoform X2 [K13126]
- 101261596: polyadenylate-binding protein 2-like [K13126]
- 101266448: polyadenylate-binding protein 7 [K13126]
- 101247742: mRNA-decapping enzyme-like protein [K12611; EC 3.-.-.-]
- 101254498: mRNA-decapping enzyme-like protein isoform X2 [K12611; EC 3.-.-.-]
- 101243815: mRNA-decapping enzyme-like protein isoform X2 [K12611; EC 3.-.-.-]
- 101252182: mRNA-decapping enzyme subunit 2 [K12613; EC 3.6.1.62]
- 101253227: DEAD-box ATP-dependent RNA helicase 8 [K12614; EC 5.6.2.7]
- 101258459: DEAD-box ATP-dependent RNA helicase 8 [K12614; EC 5.6.2.7]
- 101251630: DEAD-box ATP-dependent RNA helicase 8-like [K12614; EC 5.6.2.7]
- 101268011: enhancer of mRNA-decapping protein 4-like [K12616]
- 101249682: enhancer of mRNA-decapping protein 4-like [K12616]
- 101260608: protein PAT1 homolog 2 isoform X2 [K12617]
- 101253667: protein PAT1 homolog [K12617]
- 101257075: protein PAT1 homolog 1-like [K12617]
- 101258556: 5'-3' exoribonuclease 3 isoform X1 [K12619; EC 3.1.13.-]
- 101254180: sm-like protein LSM1B [K12620]
- 101251854: sm-like protein LSM1B isoform X1 [K12620]
- 101252597: sm-like protein LSM1B [K12620]
- 104649355: sm-like protein LSM2 [K12621]
- 101250608: sm-like protein LSM2 [K12621]
- 101264277: sm-like protein LSM3A [K12622]
- 101255434: probable U6 snRNA-associated Sm-like protein LSm4 [K12623]
- 101256523: sm-like protein LSM5 [K12624]
- 101268815: sm-like protein LSM36B [K12625]
- 101258986: sm-like protein LSM7 isoform X1 [K12626]
- 101267415: sm-like protein LSM8 [K12627]
- 101267392: enolase 1, chloroplastic [K01689; EC 4.2.1.11]
- PGH1 (544068): enolase [K01689; EC 4.2.1.11]
- 101247482: enolase [K01689; EC 4.2.1.11]
- 101262427: cytosolic enolase 3 [K01689; EC 4.2.1.11]
- 101256146: polyribonucleotide nucleotidyltransferase 2, mitochondrial [K00962; EC 2.7.7.8]
- 101245783: probable polyribonucleotide nucleotidyltransferase 1, chloroplastic [K00962; EC 2.7.7.8]
- 101263933: uncharacterized protein LOC101263933 isoform X1 [K03654; EC 5.6.2.4]
- 101266704: ATP-dependent 6-phosphofructokinase 4, chloroplastic isoform X1 [K00850; EC 2.7.1.11]
- 101253771: ATP-dependent 6-phosphofructokinase 2 [K00850; EC 2.7.1.11]
- 101245938: ATP-dependent 6-phosphofructokinase 5, chloroplastic-like [K00850; EC 2.7.1.11]
- 101268752: ATP-dependent 6-phosphofructokinase 6-like isoform X1 [K00850; EC 2.7.1.11]
- 101268243: ATP-dependent 6-phosphofructokinase 5, chloroplastic [K00850; EC 2.7.1.11]
- 101245480: ATP-dependent 6-phosphofructokinase 6 [K00850; EC 2.7.1.11]
- 101259840: ATP-dependent 6-phosphofructokinase 6-like [K00850; EC 2.7.1.11]
- 101268121: ATP-dependent 6-phosphofructokinase 6 isoform X1 [K00850; EC 2.7.1.11]
- 101244620: heat shock 70 kDa protein, mitochondrial [K04043]
- 101267273: heat shock 70 kDa protein, mitochondrial [K04043]
- 101253117: ruBisCO large subunit-binding protein subunit beta, chloroplastic [K04077; EC 5.6.1.7]
- 101259035: ruBisCO large subunit-binding protein subunit beta, chloroplastic [K04077; EC 5.6.1.7]
- 101265626: chaperonin CPN60-like 2, mitochondrial [K04077; EC 5.6.1.7]
- 101250927: chaperonin CPN60-2, mitochondrial [K04077; EC 5.6.1.7]
- 101263320: chaperonin CPN60-2, mitochondrial [K04077; EC 5.6.1.7]
- 101250405: ruBisCO large subunit-binding protein subunit beta, chloroplastic isoform X1 [K04077; EC 5.6.1.7]

This pathway is RNA degradation - Solanum lycopersicum (tomato).
KEGG pathway sly03018
Class: Genetic Information Processing > Folding, sorting and degradation

The correct processing, quality control and turnover of cellular RNA molecules are critical to many aspects in the expression of genetic information. In eukaryotes, two major pathways of mRNA decay exist and both pathways are initiated by poly(A) shortening of the mRNA. In the 5' to 3' pathway, this is followed by decapping which then permits the 5' to 3' exonucleolytic degradation of transcripts. In the 3' to 5' pathway, the exosome, a large multisubunit complex, plays a key role. The exosome exists in archaeal cells, too. In bacteria, endoribonuclease E, a key enzyme involved in RNA decay and processing, organizes a protein complex called degradosome. RNase E or R interacts with the phosphate-dependent exoribonuclease polynucleotide phosphorylase, DEAD-box helicases, and additional factors in the RNA-degrading complex.
